Ligases: forming carbon-nitrogen bonds (EC 6.3) in the metabolic network bigg_iML1515 of Escherichia coli (strain K12)

- Glutamine synthetase (GLNS): ATP + NH4(+) + L-glutamate => ADP + H(+) + L-glutamine + phosphate [cytoplasm]. Genes: glnA. EC 6.3.1.2
- Gamma-glutamylcysteine synthetase (GLUCYS): ATP + L-cysteine + L-glutamate => ADP + gamma-L-glutamyl-L-cysteine + H(+) + phosphate [cytoplasm]. Genes: gshA. EC 6.3.2.2
- Glutathione synthetase (GTHS): gamma-L-glutamyl-L-cysteine + ATP + glycine => ADP + H(+) + glutathione + phosphate [cytoplasm]. Genes: gshB. EC 6.3.2.3
- Pantothenate synthase (PANTS): ATP + beta-alanine + (R)-pantoate => diphosphate + AMP + H(+) + (R)-pantothenate [cytoplasm]. Genes: panC. EC 6.3.2.1
- Phosphoribosylaminoimidazole synthase (PRAIS): 2-formamido-N(1)-(5-O-phospho-beta-D-ribosyl)acetamidine + ATP => 5-amino-1-(5-phospho-beta-D-ribosyl)imidazole + ADP + H(+) + phosphate [cytoplasm]. Genes: purM. EC 6.3.3.1
- Phosphoribosylaminoimidazole carboxylase (AIRC2): hydrogencarbonate + 5-amino-1-(5-phospho-beta-D-ribosyl)imidazole + ATP => ADP + 2 H(+) + 5-carboxyamino-1-(5-phospho-D-ribosyl)imidazole + phosphate [cytoplasm]. Genes: purK. EC 6.3.4.18
- Dihydrofolate synthase (DHFS): ATP + 7,8-dihydropteroate + L-glutamate => ADP + H(+) + 7,8-dihydrofolate + phosphate [cytoplasm]. Genes: folC. EC 6.3.2.17, 6.3.2.12
- Gamma glutamyl putrescine synthase (GGPTRCS): putrescine + ATP + L-glutamate => ADP + H(+) + gamma-L-glutamylputrescine + phosphate [cytoplasm]. Genes: puuA. EC 6.3.1.11
- Lipoate-ATP adenylate transferase (LIPATPT): ATP + (R)-lipoate => diphosphate + Lipoyl-AMP [cytoplasm]. Genes: lplA. EC 6.3.1.20
- UDP-N-acetylmuramoyl-L-alanyl-D-glutamyl-meso-2,6-diaminopimeloyl-D-alanyl-D-alanine synthetase (UGMDDS): D-alanyl-D-alanine + ATP + UDP-N-acetyl-alpha-D-muramoyl-L-alanyl-gamma-D-glutamyl-meso-2,6-diaminopimelate => ADP + H(+) + UDP-N-acetyl-alpha-D-muramoyl-L-alanyl-gamma-D-glutamyl-meso-2,6-diaminopimeloyl-D-alanyl-D-alanine + phosphate [cytoplasm]. Genes: murF. EC 6.3.2.10
- UDP-N-acetylmuramoyl-L-alanine synthetase (UAMAS): L-alanine + UDP-N-acetyl-alpha-D-muramate + ATP => ADP + H(+) + UDP-N-acetyl-alpha-D-muramoyl-L-alanine + phosphate [cytoplasm]. Genes: murC. EC 6.3.2.8
- Phosphoribosylformylglycinamidine synthase (PRFGS): N(2)-formyl-N(1)-(5-phospho-beta-D-ribosyl)glycinamide + ATP + L-glutamine + H2O => ADP + 2-formamido-N(1)-(5-O-phospho-beta-D-ribosyl)acetamidine + H(+) + L-glutamate + phosphate [cytoplasm]. Genes: purL. EC 6.3.5.3
- GAR transformylase-T (GART): N(1)-(5-phospho-beta-D-ribosyl)glycinamide + ATP + formate => N(2)-formyl-N(1)-(5-phospho-beta-D-ribosyl)glycinamide + ADP + H(+) + phosphate [cytoplasm]. Genes: purT. EC 6.3.1.21
- 7-cyano-7-carbaguanine synthase (CCGS): ATP + NH4(+) + 7-carboxy-7-carbaguanine => ADP + H(+) + 7-cyano-7-carbaguanine + phosphate + H2O [cytoplasm]. Genes: queC. EC 6.3.4.20
- GMP synthase (GMPS): XMP + ATP + NH4(+) => GMP + diphosphate + AMP + 2 H(+) [cytoplasm]. Genes: guaA. EC 6.3.5.2
- GMP synthase (GMPS2): XMP + ATP + L-glutamine + H2O => GMP + diphosphate + AMP + 2 H(+) + L-glutamate [cytoplasm]. Genes: guaA. EC 6.3.5.2
- NAD synthase (nh3) (NADS1): deamido-NAD(+) + ATP + NH4(+) => diphosphate + NAD(+) + AMP + H(+) [cytoplasm]. Genes: nadE. EC 6.3.1.5
- Nicotinic acid mononucleotide pyrophosphorylase (NAMNPP): 5-phospho-alpha-D-ribose 1-diphosphate + ATP + nicotinate + H2O => nicotinate beta-D-ribonucleotide + ADP + diphosphate + phosphate [cytoplasm]. Genes: pncB. EC 6.3.4.21
- Phosphopantothenate-cysteine ligase (PPNCL2): CTP + (R)-4'-phosphopantothenate + L-cysteine => CMP + diphosphate + H(+) + N-[(R)-4-phosphopantothenoyl]-L-cysteine [cytoplasm]. Genes: dfp. EC 6.3.2.5
- Phosphoribosylglycinamide synthase (PRAGSr): N(1)-(5-phospho-beta-D-ribosyl)glycinamide + ADP + H(+) + phosphate <=> 5-phospho-beta-D-ribosylamine + ATP + glycine [cytoplasm]. Genes: purD. EC 6.3.4.13
- D-alanine-D-alanine ligase (reversible) (ALAALAr): 2 D-alanine + ATP <=> ADP + D-alanyl-D-alanine + H(+) + phosphate [cytoplasm]. Genes: ddlA or ddlB. EC 6.3.2.4
- CTP synthase (glutamine) (CTPS2): UTP + ATP + L-glutamine + H2O => CTP + ADP + 2 H(+) + L-glutamate + phosphate [cytoplasm]. Genes: pyrG. EC 6.3.4.2
- Formate-tetrahydrofolate ligase (FTHFLi): (6S)-5,6,7,8-tetrahydrofolate + ATP + formate => ADP + (6R)-10-formyltetrahydrofolate + phosphate [cytoplasm]. EC 6.3.4.3
- UDP-N-acetylmuramoyl-L-alanyl-D-glutamyl-meso-2,6-diaminopimelate synthetase (UAAGDS): ATP + UDP-N-acetyl-alpha-D-muramoyl-L-alanyl-D-glutamate + meso-2,6-diaminopimelate => ADP + UDP-N-acetyl-alpha-D-muramoyl-L-alanyl-gamma-D-glutamyl-meso-2,6-diaminopimelate + H(+) + phosphate [cytoplasm]. Genes: murE. EC 6.3.2.13
- Argininosuccinate synthase (ARGSS): L-aspartate + ATP + L-citrulline => diphosphate + AMP + Argininosuccinic acid [cytoplasm]. Genes: argG. EC 6.3.4.5
- UDP-N-acetylmuramate:L-alanyl-gamma-D-glutamyl-meso-diaminopimelate ligase (UM3PL): UDP-N-acetyl-alpha-D-muramate + L-alanyl-gamma-D-glutamyl-meso-2,6-diaminoheptanedioate + ATP => ADP + UDP-N-acetyl-alpha-D-muramoyl-L-alanyl-gamma-D-glutamyl-meso-2,6-diaminopimelate + 2 H(+) + phosphate [cytoplasm]. Genes: mpl. EC 6.3.2.45
- Glutathionylspermidine synthetase (GSPMDS): spermidine + ATP + glutathione => ADP + glutathionylspermidine + H(+) + phosphate [cytoplasm]. Genes: gss. EC 6.3.1.8
- UDP-N-acetylmuramoyl-L-alanyl-D-glutamate synthetase (UAMAGS): ATP + D-glutamate + UDP-N-acetyl-alpha-D-muramoyl-L-alanine => ADP + UDP-N-acetyl-alpha-D-muramoyl-L-alanyl-D-glutamate + H(+) + phosphate [cytoplasm]. Genes: murD. EC 6.3.2.9
- Asparagine synthase (glutamine-hydrolysing) (ASNS1): L-aspartate + ATP + L-glutamine + H2O => L-asparagine + diphosphate + AMP + H(+) + L-glutamate [cytoplasm]. Genes: asnB. EC 6.3.5.4
- Phosphoribosylaminoimidazolesuccinocarboxamide synthase (PRASCSi): L-aspartate + ATP + 5-amino-1-(5-phospho-D-ribosyl)imidazole-4-carboxylate => (2S)-2-[5-amino-1-(5-phospho-beta-D-ribosyl)imidazole-4-carboxamido]succinate + ADP + 2 H(+) + phosphate [cytoplasm]. Genes: purC. EC 6.3.2.6
- Adenylosuccinate synthase (ADSS): IMP + GTP + L-aspartate + 2 H(+) => GDP + N6-(1,2-Dicarboxyethyl)-AMP + phosphate [cytoplasm]. Genes: purA. EC 6.3.4.4
- Asparagine synthetase (ASNS2): L-aspartate + ATP + NH4(+) => L-asparagine + diphosphate + AMP + H(+) [cytoplasm]. Genes: asnA or asnB. EC 6.3.1.1, 6.3.5.4
- Carbamoyl-phosphate synthase (glutamine-hydrolysing) (CBPS): hydrogencarbonate + 2 ATP + L-glutamine + H2O => 2 ADP + carbamoyl phosphate + 2 H(+) + L-glutamate + phosphate [cytoplasm]. Genes: carA and carB. EC 6.3.5.5, 6.3.4.16
- Dethiobiotin synthase (DBTS): (7R,8S)-7,8-diammoniononanoate + ATP + CO2 => (4R,5S)-dethiobiotin + ADP + 3 H(+) + phosphate [cytoplasm]. Genes: JW0761. EC 6.3.3.3
